CDP-diacylglycerol biosynthesis in Brevibacillus centrosporus

Class: Phospholipid metabolism. Proteins placed by automatic annotation (unreviewed entries).

Sub-pathway: CDP-diacylglycerol from sn-glycerol 3-phosphate
Step 3 of 3: phosphatidate cytidylyltransferase (EC 2.7.7.41). Genes: SAMN05518846_102170 (A0A1I3NU27)
  a 1,2-diacyl-sn-glycero-3-phosphate + CTP + H(+) = a CDP-1,2-diacyl-sn-glycerol + diphosphate [RHEA:16229]
